A KEGG organism pathway
Organism: Theileria parva (Eukaryotes > Protists > Alveolates > Apicomplexans)
Genes are placed on KEGG's reference pathway by orthology. The organism may not use every step.

## Reactions
  Pantothenate => D-4'-Phosphopantothenate. ATP + Pantothenate <=> ADP + D-4'-Phosphopantothenate (R03018, EC 2.7.1.33). Catalysed by type II pantothenate kinase: TP04_0450.
  Dephospho-CoA => CoA. ATP + Dephospho-CoA <=> ADP + CoA (R00130, EC 2.7.1.24). Catalysed by dephospho-CoA kinase: TP01_0811.
  Pantetheine => Pantetheine 4'-phosphate. ATP + Pantetheine <=> ADP + Pantetheine 4'-phosphate (R02971, EC 2.7.1.33). Catalysed by type II pantothenate kinase: TP04_0450.
  N-((R)-Pantothenoyl)-L-cysteine => (R)-4'-Phosphopantothenoyl-L-cysteine. ATP + N-((R)-Pantothenoyl)-L-cysteine <=> ADP + (R)-4'-Phosphopantothenoyl-L-cysteine (R04391, EC 2.7.1.33). Catalysed by type II pantothenate kinase: TP04_0450.

The pathway described above: Pantothenate and CoA biosynthesis - Theileria parva
KEGG pathway tpv00770
Class: Metabolism > Metabolism of cofactors and vitamins
